Organism: Liquorilactobacillus sucicola DSM 21376 = JCM 15457. Proteins placed by automatic annotation (unreviewed entries).

Member: 6-carboxytetrahydropterin synthase (EC 4.1.2.50). Genes: FD15_GL002307 (A0A0R2DTS0)
  7,8-dihydroneopterin 3'-triphosphate + H2O = 6-carboxy-5,6,7,8-tetrahydropterin + triphosphate + acetaldehyde + 2 H(+) [RHEA:27966]
Member: 7-cyano-7-deazaguanine synthase (EC 6.3.4.20). Genes: queC (FD15_GL000687, A0A023CXJ4)
  7-carboxy-7-carbaguanine + NH4(+) + 2 ATP = 7-cyano-7-carbaguanine + 2 AMP + 2 diphosphate + 2 H(+) [RHEA:27982]

Pathway: 7-cyano-7-deazaguanine biosynthesis (purine metabolism) in Liquorilactobacillus sucicola DSM 21376 = JCM 15457.
